# Two-component system - Syntrophotalea carbinolica
KEGG pathway pca02020
Organism: Syntrophotalea carbinolica (Prokaryotes > Bacteria > Thermodesulfobacteriota > Syntrophotalea)
Projected from a reference pathway through KEGG orthologs, so not all of it need apply to this organism.
Class: Environmental Information Processing > Signal transduction

Two-component signal transduction systems enable bacteria to sense, respond, and adapt to changes in their environment or in their intracellular state. Each two-component system consists of a sensor protein-histidine kinase (HK) and a response regulator (RR). In the prototypical two-component pathway, the sensor HK phosphorylates its own conserved His residue in response to a signal(s) in the environment. Subsequently, the phosphoryl group of HK is transferred onto a specific Asp residue on the RR. The activated RR can then effect changes in cellular physiology, often by regulating gene expression. Two-component pathways thus often enable cells to sense and respond to stimuli by inducing changes in transcription.

Interactions and regulation (reference wiring, genes placed by orthology):
- Orthophosphate is linked to phoR/Pcar_1399 [phoR] (relation type not given).
- phoR/Pcar_1399 [phoR] activates phoB/Pcar_2629 [phoB1] by phosphorylation.
- phoB/Pcar_2629 [phoB1] induces expression of Pcar_0512 [ALP].
- csrA induces expression of Pcar_1949 [barA].
- Pcar_0361 [baeS] activates Pcar_0360 [baeR] by phosphorylation.
- glnD activates glnK/glnB.
- glnK/glnB activates gnfL.
- gnfL activates gnfM by phosphorylation.
- gnfM induces expression of glnA.
- Nitrogen is linked to gnfL and Pcar_2344 [ntrY] (relation type not given).
- Pcar_2344 [ntrY] activates Pcar_2345 [ntrX] by phosphorylation.
- pilS activates the complex of pilR + rpoN by phosphorylation.
- The complex of pilR + rpoN induces expression of pilA-2.
- Pcar_0496 [glrK] activates the complex of Pcar_0498 [glrR] + rpoN by phosphorylation.
- The complex of cheA44H/cheA36H/cheAW40H + mcp36H-7 group (mcp36H-7, mcp36H-8, mcp40H-35, mcp36H-1, mcp36H-11) + cheW44H group (cheW44H, cheW36H-3, cheW36H-4, cheW36H-1, cheW36H-2) activates cheY36H-1/cheY36H-2/cheY40H-4, cheB36H and cheV by phosphorylation.
- cheB36H inhibits mcp36H-7 group by demethylation.
- cheR36H/cheR44H activates mcp36H-7 group by methylation.
- flgM inhibits fliA.

Genes:
- cydA (Pcar_3091): cytochrome bd menaquinol oxidase, subunit I [K00425; EC 7.1.1.7]
- cydB (Pcar_3092): cytochrome bd menaquinol oxidase, subunit II [K00426; EC 7.1.1.7]
- cheR36H (Pcar_1199): protein glutamate methyltransferase CheR associated with MCPs of class 36H [K00575; EC 2.1.1.80]
- cheR44H (Pcar_2491): protein glutamate methyltransferase CheR associated with MCPs of class 44H [K00575; EC 2.1.1.80]
- glnD (Pcar_1512): nitrogen regulatory protein P-II uridylyltransferase, GlnD [K00990; EC 2.7.7.59]
- Pcar_0512: alkaline phosphatase [K01077; EC 3.1.3.1]
- glnA (Pcar_1501): glutamine synthetase, type I [K01915; EC 6.3.1.2]
- pstS-1 (Pcar_0655): phosphate transport system substrate-binding protein [K02040]
- pstS-2 (Pcar_0826): phosphate transport system substrate-binding protein [K02040]
- rcpC (Pcar_1746): pilus assembly protein CpaB [K02279]
- rcpA (Pcar_1747): pilus assembly protein CpaC [K02280]
- Pcar_1752: Flp pilus assembly ATPase TadA [K02283; EC 7.4.2.8]
- dnaA (Pcar_0001): chromosomal replication initiator protein [K02313]
- flgM (Pcar_1151): negative regulator of flagellin synthesis FlgM [K02398]
- fliA (Pcar_1159): RNA polymerase sigma factor FliA [K02405]
- fliC-3 (Pcar_0811): flagellin [K02406]
- fliC-2 (Pcar_1114): flagellin [K02406]
- fliC-1 (Pcar_1115): flagellin [K02406]
- motA (Pcar_1172): chemotaxis protein MotA [K02556]
- pilA-2 (Pcar_2143): type IV pilus assembly protein PilA [K02650]
- flp-1 (Pcar_3315): pilus assembly protein Flp/PilA [K02651]
- flp-2 (Pcar_3316): pilus assembly protein Flp/PilA [K02651]
- pilR (Pcar_2145): two-component system, NtrC family, response regulator PilR [K02667]
- pilS (Pcar_2146): sensor histidine kinase PilS, PAS domain-containing [K02668; EC 2.7.13.3]
- rpoN (Pcar_1938): RNA polymerase sigma-54 factor [K03092]
- mcp36H-7 (Pcar_1355): methyl-accepting chemotaxis sensory transducer, class 36H [K03406]
- mcp36H-8 (Pcar_1372): methyl-accepting chemotaxis sensory transducer, class 36H [K03406]
- mcp40H-35 (Pcar_1985): methyl-accepting chemotaxis sensory transducer, class 40H, Cache_2 domain-containing [K03406]
- mcp36H-1 (Pcar_2364): methyl-accepting chemotaxis sensory transducer, class 36H, Cache_1 domain-containing [K03406]
- mcp36H-11 (Pcar_2607): methyl-accepting chemotaxis sensory transducer, class 36H, CHASE3 and Hist_Kin_Sens domain-containing [K03406]
- cheA44H (Pcar_0031): sensor histidine kinase CheA associated with MCPs of class 44H [K03407; EC 2.7.13.3]
- cheA36H (Pcar_1197): sensor histidine kinase CheA associated with MCPs of class 36H [K03407; EC 2.7.13.3]
- cheAW40H (Pcar_1408): sensor histidine kinase CheA and scaffold protein CheW associated with MCPs of class 40H [K03407; EC 2.7.13.3]
- cheW44H (Pcar_0030): purine-binding chemotaxis protein CheW [K03408]
- cheW36H-3 (Pcar_0546): purine-binding chemotaxis protein CheW [K03408]
- cheW36H-4 (Pcar_0995): purine-binding chemotaxis protein CheW [K03408]
- cheW36H-1 (Pcar_1198): purine-binding chemotaxis protein CheW [K03408]
- cheW36H-2 (Pcar_2363): purine-binding chemotaxis protein CheW [K03408]
- cheB36H (Pcar_1200): protein glutamate methylesterase CheB associated with MCPs of class 36H, response receiver domain-containing [K03412; EC 3.1.1.61, 3.5.1.44]
- cheY36H-1 (Pcar_1203): two-component system, chemotaxis family, chemotaxis protein CheY [K03413]
- cheY36H-2 (Pcar_1205): two-component system, chemotaxis family, chemotaxis protein CheY [K03413]
- cheY40H-4 (Pcar_1411): two-component system, chemotaxis family, chemotaxis protein CheY [K03413]
- cheV (Pcar_2045): two-component system, chemotaxis family, chemotaxis protein CheV [K03415]
- csrA (Pcar_1147): carbon storage regulator [K03563]
- glnK (Pcar_1021): nitrogen regulatory protein P-II 1 [K04751]
- glnB (Pcar_1500): nitrogen regulatory protein P-II 1 [K04751]
- Pcar_2245: serine protease, putative [K04771; EC 3.4.21.107]
- degP (Pcar_3083): periplasmic trypsin-like serine protease DegP [K04771; EC 3.4.21.107]
- csuC (Pcar_2058): sigma-fimbria biogenesis chaperone protein [K07346]
- csuD (Pcar_2057): outer membrane usher protein [K07347]
- phoR (Pcar_0654): phosphate sensor histidine kinase, HAMP and PAS domain-containing [K07636; EC 2.7.13.3]
- Pcar_1399: sensor histidine kinase, Hist_Kin_Sens and PAS domain-containing [K07636; EC 2.7.13.3]
- Pcar_0361: sensor histidine kinase [K07642; EC 2.7.13.3]
- Pcar_0979: sensor histidine kinase, Hist_Kin_Sens and PAS domain-containing [K07652; EC 2.7.13.3]
- phoB (Pcar_0653): two-component system, OmpR family, alkaline phosphatase synthesis response regulator PhoP [K07658]
- Pcar_2629: two-component system, OmpR family, alkaline phosphatase synthesis response regulator PhoP [K07658]
- Pcar_0312: two-component system, OmpR family, response regulator RstA [K07661]
- Pcar_0360: two-component system, OmpR family, response regulator BaeR [K07664]
- Pcar_3085: sensor histidine kinase, HAMP domain-containing [K07675; EC 2.7.13.3]
- Pcar_1949: sensor histidine kinase response regulator, HAMP domain-containing [K07678; EC 2.7.13.3]
- gnfL (Pcar_1993): nitrogen fixation master sensor histidine kinase, PAS domain-containing [K07708; EC 2.7.13.3]
- Pcar_0496: sensor histidine kinase, HAMP domain-containing [K07711; EC 2.7.13.3]
- gnfM (Pcar_1994): two-component system, NtrC family, nitrogen regulation response regulator GlnG [K07712]
- Pcar_0498: two-component system, NtrC family, response regulator GlrR [K07715]
- cusA (Pcar_1714): copper/silver efflux system protein [K07787]
- Pcar_1716: outer membrane protein, copper/silver efflux system [K07796]
- cusB (Pcar_1715): membrane fusion protein, copper/silver efflux system [K07798]
- Pcar_1711: hypothetical protein [K07803]
- Pcar_1032: MFS transporter, OFA family, oxalate/formate antiporter [K08177]
- Pcar_3017: TRAP-type transport system periplasmic protein [K11688]
- Pcar_3018: TRAP-type transport system small permease protein [K11689]
- Pcar_3019: TRAP-type transport system large permease protein [K11690]
- Pcar_2126: efflux pump, RND family, outer membrane protein [K12340]
- tadB (Pcar_1753): tight adherence protein B [K12510]
- tadC (Pcar_1754): tight adherence protein C [K12511]
- Pcar_0181: sensor histidine kinase response regulator, PAS and PAS domain-containing, putative heme-binding site [K13587; EC 2.7.13.3]
- Pcar_2344: sensor histidine kinase, HAMP and PAS domain-containing [K13598; EC 2.7.13.3]
- Pcar_2345: two-component system, NtrC family, nitrogen regulation response regulator NtrX [K13599]
- Pcar_1464: polysaccharide chain length determinant protein and protein tyrosine kinase [K16692; EC 2.7.10.3]
- Pcar_2938: sensor histidine kinase response receiver [K20974; EC 2.7.13.3]
- csuE (Pcar_2056): spore coat protein U domain-containing protein, fimbrial subunit CupE1/2/3/6 [K27078]
- csuA (Pcar_2060): spore coat protein U domain-containing protein, fimbrial subunit CupE1/2/3/6 [K27078]
